Betaine biosynthesis via choline pathway in Lachnellula subtilissima

Class: Amine and polyamine biosynthesis. Proteins placed by automatic annotation (unreviewed entries).

Sub-pathway: betaine aldehyde from choline (monooxygenase route)
Step 1 of 1: choline monooxygenase (EC 1.14.15.7). Genes: yeaW (LSUB1_G000169, A0A8H8UJ20)
  choline + 2 reduced [2Fe-2S]-[ferredoxin] + O2 + 2 H(+) = betaine aldehyde hydrate + 2 oxidized [2Fe-2S]-[ferredoxin] + H2O [RHEA:17769]
